# Protein biosynthesis > ribosome biogenesis > small ribosomal subunit (SSU) > SSU processome > pre-40S ribosomal subunit nuclear export > export factor (Dim2)

Organism: Saccharum spontaneum
Source: MapMan bin assignment (PLAZA 5.0)

Genes assigned to this bin (2):
- Sspon.03G0030450-1B
- Sspon.03G0030450-2C

Identifier: 17.1.3.2.2.2
Parent bin: Protein biosynthesis > ribosome biogenesis > small ribosomal subunit (SSU) > SSU processome > pre-40S ribosomal subunit nuclear export
